EMBL GEMs Polynucleobacter duraquae MWH MoK4: Alanine and Aspartate Metabolism
Organism: Polynucleobacter duraquae MWH MoK4
8 reactions and 6 genes.
The model file names no subsystems; reactions are grouped by the subsystem or pathway that their identifiers have in BiGG, VMH, KEGG or MetaCyc, so a group may be only a fragment of its pathway.

1. Alanine racemase (ALAR), EC 5.1.1.1
   L-Alanine <=> D-Alanine  (cytosol)
   Genes: WP_046331178.1

2. L-alanine transaminase (ALATA_L), EC 2.6.1.2
   2-Oxoglutarate + L-Alanine <=> L-Glutamate + Pyruvate  (cytosol)
   Genes: WP_046330530.1

3. Aspartate transaminase (ASPTA), EC 2.6.1.1
   2-Oxoglutarate + L-Aspartate <=> L-Glutamate + Oxaloacetate  (cytosol)
   Genes: WP_046330244.1 or WP_046330530.1

4. Aspartate semialdehyde dehydrogenase  irreversible (ASADi), EC 1.2.1.11
   4-Phospho-L-aspartate + H+ + NADPH => L-Aspartate 4-semialdehyde + NADP+ + Phosphate  (cytosol)
   Genes: WP_046330228.1

5. L-asparaginase (ASNNpp), EC 3.5.1.38
   L-Asparagine + H2O => L-Aspartate + Ammonium  (periplasm)
   Genes: WP_046330544.1

6. L-asparaginase (ASNN), EC 3.5.1.38
   L-Asparagine + H2O => L-Aspartate + Ammonium  (cytosol)
   Genes: WP_046330544.1

7. Asparagine synthetase (ASNS2), EC 6.3.1.1
   L-Aspartate + ATP + Ammonium => AMP + L-Asparagine + H+ + Diphosphate  (cytosol)
   Genes: WP_046330544.1

8. L-aspartate oxidase (ASPO1), EC 1.4.3.2
   L-Aspartate + H2O + O2 => Hydrogen peroxide + Ammonium + Oxaloacetate  (cytosol)
   Genes: WP_046329905.1